Organism: Thiobacillus denitrificans. Proteins placed by automatic annotation (unreviewed entries).

Member: glucose-1-phosphate adenylyltransferase (EC 2.7.7.27). Genes: glgC (ABW22_01295, A0A106BVZ0)
  alpha-D-glucose 1-phosphate + ATP + H(+) = ADP-alpha-D-glucose + diphosphate [RHEA:12120]
Member: starch synthase (EC 2.4.1.21). Genes: glgA (ABW22_02875, A0A106BUK3), glgA (ABW22_01315, A0A106BVV4)
  [(1->4)-alpha-D-glucosyl](n) + ADP-alpha-D-glucose = [(1->4)-alpha-D-glucosyl](n+1) + ADP + H(+) [RHEA:18189]
Other members. Genes: glgB (ABW22_02870, A0A106BUK5), glgB (ABW22_01310, A0A106BVV9)

Pathway: glycogen biosynthesis (glycan biosynthesis) in Thiobacillus denitrificans.
